superpathway of glycolysis+Entner-Doudoroff

Organism: Sorghum bicolor
Source: SorghumCyc 1.0.1 (computationally predicted pathway/genome database)

Steps:
1. β-D-glucose-6-phosphate + NADP+ => D-glucono-δ-lactone-6-phosphate + NADPH + H+ (EC 1.1.1.49; GLU6PDEHYDROG-RXN)
   enzyme: DNA binding protein, putative, expressed, encoded by Sb03g006790.1 (SB03G006790.1), Sb03g037560.1 (SB03G037560.1), Sb03g040530.1 (SB03G040530.1), Sb02g018870.1 (SB02G018870.1), Sb02g028380.1 (SB02G028380.1), Sb02g028380.2 (SB02G028380.2), Sb02g043480.1 (SB02G043480.1), Sb02g043480.2 (SB02G043480.2), Sb01g021610.1 (SB01G021610.1), Sb10g009592.1 (SB10G009592.1), Sb10g024190.1 (SB10G024190.1), Sb09g021840.1 (SB09G021840.1), Sb09g024110.1 (SB09G024110.1), Sb08g003260.1 (SB08G003260.1), Sb07g004900.1 (SB07G004900.1), Sb06g003160.1 (SB06G003160.1), Sb01g032620.1 (SB01G032620.1), Sb01g032620.2 (SB01G032620.2), Sb06g020640.1 (SB06G020640.1), Sb06g020640.2 (SB06G020640.2), Sb06g030100.1 (SB06G030100.1), Sb06g030100.2 (SB06G030100.2), Sb05g003240.1 (SB05G003240.1), Sb04g006500.1 (SB04G006500.1), Sb01g037050.1 (SB01G037050.1), Sb01g037050.2 (SB01G037050.2), Sb01g037050.3 (SB01G037050.3), Sb01g037050.4 (SB01G037050.4), Sb01g037060.1 (SB01G037060.1), Sb04g025100.1 (SB04G025100.1), Sb04g025100.2 (SB04G025100.2), Sb04g025100.3 (SB04G025100.3)
2. D-glucono-δ-lactone-6-phosphate + H2O => 6-phospho-D-gluconate (EC 3.1.1.31; 6PGLUCONOLACT-RXN)
   enzyme: 6-phosphogluconolactonase, putative, expressed, encoded by Sb02g030620.1 (SB02G030620.1), Sb02g038710.1 (SB02G038710.1), Sb01g032450.1 (SB01G032450.1)
   enzyme: unnamed (annotated "PENTOSE-P-PWY"), encoded by Sb07g025080.1 (SB07G025080.1)
[Entner-Doudoroff pathway I]
3. 6-phospho-D-gluconate => 2-keto-3-deoxy-6-phospho-gluconate + H2O (EC 4.2.1.12; PGLUCONDEHYDRAT-RXN)
   enzyme: phosphogluconate dehydratase, encoded by Sb07g024070.1 (SB07G024070.1)
4. 2-keto-3-deoxy-6-phospho-gluconate => D-glyceraldehyde-3-phosphate + pyruvate (EC 4.1.2.14; KDPGALDOL-RXN)
   no enzyme is linked to this step in the database
[glycolysis I]
5. fructose-1,6-bisphosphate + H2O => fructose-6-phosphate + phosphate (EC 3.1.3.11; F16BDEPHOS-RXN)
   enzyme: fructose-1,6-bisphosphatase, chloroplast precursor, putative, expressed, encoded by Sb01g039980.1 (SB01G039980.1), Sb01g039980.2 (SB01G039980.2), Sb03g040900.1 (SB03G040900.1), Sb03g040900.2 (SB03G040900.2), Sb03g040900.3 (SB03G040900.3), Sb10g026540.1 (SB10G026540.1), Sb09g021620.1 (SB09G021620.1), Sb09g021620.2 (SB09G021620.2)
   follows step 7
6. β-D-glucose-6-phosphate => fructose-6-phosphate (EC 5.3.1.9; PGLUCISOM-RXN)
   enzyme: D-xylose-proton symporter, putative, expressed, encoded by Sb03g007080.1 (SB03G007080.1), Sb03g007080.2 (SB03G007080.2), Sb03g007080.3 (SB03G007080.3), Sb03g007080.4 (SB03G007080.4), Sb03g009310.1 (SB03G009310.1), Sb03g009340.1 (SB03G009340.1), Sb03g025600.1 (SB03G025600.1), Sb03g033620.1 (SB03G033620.1), Sb01g042690.1 (SB01G042690.1), Sb02g000650.1 (SB02G000650.1), Sb02g003050.1 (SB02G003050.1), Sb02g006150.1 (SB02G006150.1), Sb02g009280.1 (SB02G009280.1), Sb02g010540.1 (SB02G010540.1), Sb01g044000.1 (SB01G044000.1), Sb01g044000.2 (SB01G044000.2), Sb01g044010.1 (SB01G044010.1), Sb02g024060.1 (SB02G024060.1), Sb02g024690.1 (SB02G024690.1), Sb02g036310.1 (SB02G036310.1), Sb02g037570.1 (SB02G037570.1), Sb02g037580.1 (SB02G037580.1), Sb02g037590.1 (SB02G037590.1), Sb01g016730.1 (SB01G016730.1), Sb0391s002020.1 (SB0391S002020.1), Sb10g002770.1 (SB10G002770.1), Sb09g007450.1 (SB09G007450.1), Sb09g021630.1 (SB09G021630.1), Sb09g021645.1 (SB09G021645.1), Sb09g022100.1 (SB09G022100.1), Sb01g050580.1 (SB01G050580.1), Sb09g028810.1 (SB09G028810.1), Sb09g028820.1 (SB09G028820.1), Sb09g028840.1 (SB09G028840.1), Sb01g029030.1 (SB01G029030.1), Sb09g029520.1 (SB09G029520.1), Sb08g016520.1 (SB08G016520.1), Sb08g016530.1 (SB08G016530.1), Sb07g004950.1 (SB07G004950.1), Sb01g031360.1 (SB01G031360.1), Sb06g000520.1 (SB06G000520.1), Sb06g015205.1 (SB06G015205.1), Sb06g018540.1 (SB06G018540.1), Sb06g018590.1 (SB06G018590.1), Sb06g018600.1 (SB06G018600.1), Sb06g018610.1 (SB06G018610.1), Sb06g018630.1 (SB06G018630.1), Sb06g021070.1 (SB06G021070.1), Sb06g022300.1 (SB06G022300.1), Sb06g023360.1 (SB06G023360.1), Sb06g033050.1 (SB06G033050.1), Sb06g033060.1 (SB06G033060.1), Sb05g003610.1 (SB05G003610.1), Sb01g050580.2 (SB01G050580.2), Sb01g034610.1 (SB01G034610.1), Sb05g023140.1 (SB05G023140.1), Sb05g025270.1 (SB05G025270.1), Sb05g025280.1 (SB05G025280.1), Sb05g025290.1 (SB05G025290.1), Sb05g025300.1 (SB05G025300.1), Sb05g025340.1 (SB05G025340.1), Sb05g025370.1 (SB05G025370.1), Sb04g004210.1 (SB04G004210.1), Sb04g010400.1 (SB04G010400.1), Sb04g023710.1 (SB04G023710.1), Sb04g036140.1 (SB04G036140.1)
   enzyme: glucose-6-phosphate isomerase, cytosolic B, putative, expressed, encoded by Sb02g027000.1 (SB02G027000.1), Sb01g006480.1 (SB01G006480.1), Sb01g006480.2 (SB01G006480.2)
   enzyme: glucose-6-phosphate isomerase, encoded by Sb10g005430.1 (SB10G005430.1), Sb07g003750.1 (SB07G003750.1), Sb06g024830.1 (SB06G024830.1), Sb04g032580.1 (SB04G032580.1)
   enzyme: N-acetyltransferase, putative, expressed, encoded by Sb04g031160.1 (SB04G031160.1), Sb04g031160.2 (SB04G031160.2)
7. ATP + fructose-6-phosphate => ADP + fructose-1,6-bisphosphate (EC 2.7.1.11; 6PFRUCTPHOS-RXN)
   enzyme: kinesin-4, putative, expressed, encoded by Sb01g039130.1 (SB01G039130.1), Sb01g039180.1 (SB01G039180.1), Sb03g027243.1 (SB03G027243.1), Sb01g049720.1 (SB01G049720.1), Sb02g000560.1 (SB02G000560.1), Sb01g046750.1 (SB01G046750.1), Sb01g006700.1 (SB01G006700.1), Sb10g002510.1 (SB10G002510.1), Sb09g002030.1 (SB09G002030.1), Sb09g019590.1 (SB09G019590.1), Sb08g000250.1 (SB08G000250.1), Sb08g021670.1 (SB08G021670.1), Sb07g024150.1 (SB07G024150.1), Sb06g029500.1 (SB06G029500.1), Sb05g000240.1 (SB05G000240.1)
   enzyme: gamma-glutamyltranspeptidase 1 precursor, putative, expressed, encoded by Sb03g006000.1 (SB03G006000.1)
   enzyme: aspartic proteinase nepenthesin-1 precursor, putative, encoded by Sb03g006630.1 (SB03G006630.1), Sb03g026970.1 (SB03G026970.1), Sb03g028480.1 (SB03G028480.1), Sb01g041210.1 (SB01G041210.1), Sb03g033075.1 (SB03G033075.1), Sb02g025060.1 (SB02G025060.1), Sb02g027990.1 (SB02G027990.1), Sb02g028000.1 (SB02G028000.1), Sb10g001440.1 (SB10G001440.1), Sb10g001450.1 (SB10G001450.1), Sb10g011110.1 (SB10G011110.1), Sb10g011180.1 (SB10G011180.1), Sb10g011210.1 (SB10G011210.1), Sb10g011730.1 (SB10G011730.1), Sb10g011740.1 (SB10G011740.1), Sb10g011750.1 (SB10G011750.1), Sb10g011760.1 (SB10G011760.1), Sb10g023970.1 (SB10G023970.1), Sb09g030430.1 (SB09G030430.1), Sb08g022570.1 (SB08G022570.1), Sb08g022580.1 (SB08G022580.1), Sb08g022613.1 (SB08G022613.1), Sb08g022620.1 (SB08G022620.1), Sb07g009580.1 (SB07G009580.1), Sb06g018693.1 (SB06G018693.1), Sb06g032900.1 (SB06G032900.1), Sb05g027510.1 (SB05G027510.1), Sb04g001340.1 (SB04G001340.1), Sb04g029390.1 (SB04G029390.1), Sb04g029400.1 (SB04G029400.1), Sb04g029630.1 (SB04G029630.1), Sb04g029670.1 (SB04G029670.1), Sb04g029680.1 (SB04G029680.1), Sb04g029690.1 (SB04G029690.1)
   enzyme: D-xylose-proton symporter, putative, expressed, encoded by Sb03g007080.1 (SB03G007080.1), Sb03g007080.2 (SB03G007080.2), Sb03g007080.3 (SB03G007080.3), Sb03g007080.4 (SB03G007080.4), Sb03g009310.1 (SB03G009310.1), Sb03g009340.1 (SB03G009340.1), Sb03g025600.1 (SB03G025600.1), Sb01g050580.2 (SB01G050580.2), Sb03g033620.1 (SB03G033620.1), Sb02g000650.1 (SB02G000650.1), Sb01g042690.1 (SB01G042690.1), Sb02g003050.1 (SB02G003050.1), Sb02g006150.1 (SB02G006150.1), Sb02g009280.1 (SB02G009280.1), Sb02g010540.1 (SB02G010540.1), Sb01g044000.1 (SB01G044000.1), Sb01g044000.2 (SB01G044000.2), Sb01g044010.1 (SB01G044010.1), Sb02g024060.1 (SB02G024060.1), Sb02g024690.1 (SB02G024690.1), Sb02g036310.1 (SB02G036310.1), Sb02g037570.1 (SB02G037570.1), Sb02g037580.1 (SB02G037580.1), Sb02g037590.1 (SB02G037590.1), Sb01g016730.1 (SB01G016730.1), Sb0391s002020.1 (SB0391S002020.1), Sb10g002770.1 (SB10G002770.1), Sb09g007450.1 (SB09G007450.1), Sb09g021630.1 (SB09G021630.1), Sb09g021645.1 (SB09G021645.1), Sb09g022100.1 (SB09G022100.1), Sb09g028810.1 (SB09G028810.1), Sb09g028820.1 (SB09G028820.1), Sb09g028840.1 (SB09G028840.1), Sb01g029030.1 (SB01G029030.1), Sb09g029520.1 (SB09G029520.1), Sb08g016520.1 (SB08G016520.1), Sb08g016530.1 (SB08G016530.1), Sb07g004950.1 (SB07G004950.1), Sb01g031360.1 (SB01G031360.1), Sb06g000520.1 (SB06G000520.1), Sb06g015205.1 (SB06G015205.1), Sb06g018540.1 (SB06G018540.1), Sb06g018590.1 (SB06G018590.1), Sb06g018600.1 (SB06G018600.1), Sb06g018610.1 (SB06G018610.1), Sb06g018630.1 (SB06G018630.1), Sb06g021070.1 (SB06G021070.1), Sb06g022300.1 (SB06G022300.1), Sb06g023360.1 (SB06G023360.1), Sb01g050580.1 (SB01G050580.1), Sb06g033050.1 (SB06G033050.1), Sb06g033060.1 (SB06G033060.1), Sb05g003610.1 (SB05G003610.1), Sb01g034610.1 (SB01G034610.1), Sb05g023140.1 (SB05G023140.1), Sb05g025270.1 (SB05G025270.1), Sb05g025280.1 (SB05G025280.1), Sb05g025290.1 (SB05G025290.1), Sb05g025300.1 (SB05G025300.1), Sb05g025340.1 (SB05G025340.1), Sb05g025370.1 (SB05G025370.1), Sb04g004210.1 (SB04G004210.1), Sb04g010400.1 (SB04G010400.1), Sb04g023710.1 (SB04G023710.1), Sb04g036140.1 (SB04G036140.1)
   enzyme: homeobox-leucine zipper protein HAT7, putative, expressed, encoded by Sb03g008090.1 (SB03G008090.1), Sb03g029330.1 (SB03G029330.1), Sb03g030782.1 (SB03G030782.1), Sb01g042030.1 (SB01G042030.1), Sb02g026150.1 (SB02G026150.1), Sb02g027300.1 (SB02G027300.1), Sb02g030470.1 (SB02G030470.1), Sb01g044620.1 (SB01G044620.1), Sb02g030660.1 (SB02G030660.1), Sb01g045740.1 (SB01G045740.1), Sb01g022420.1 (SB01G022420.1), Sb10g002740.1 (SB10G002740.1), Sb10g002750.1 (SB10G002750.1), Sb10g006820.1 (SB10G006820.1), Sb01g027430.1 (SB01G027430.1), Sb01g028160.1 (SB01G028160.1), Sb01g029000.1 (SB01G029000.1), Sb07g002780.1 (SB07G002780.1), Sb07g005180.1 (SB07G005180.1), Sb07g022620.1 (SB07G022620.1), Sb07g029150.1 (SB07G029150.1), Sb06g024000.1 (SB06G024000.1), Sb06g024480.1 (SB06G024480.1), Sb06g025750.1 (SB06G025750.1), Sb06g029270.1 (SB06G029270.1), Sb04g023410.1 (SB04G023410.1), Sb04g033380.1 (SB04G033380.1), Sb04g034580.1 (SB04G034580.1)
   enzyme: glycerol-3-phosphate acyltransferase 1, putative, encoded by Sb03g009610.1 (SB03G009610.1), Sb03g012330.1 (SB03G012330.1), Sb03g028780.1 (SB03G028780.1), Sb03g040260.1 (SB03G040260.1), Sb01g046100.1 (SB01G046100.1), Sb01g002490.1 (SB01G002490.1), Sb01g008880.1 (SB01G008880.1), Sb01g022140.1 (SB01G022140.1), Sb09g022020.1 (SB09G022020.1), Sb09g022430.1 (SB09G022430.1), Sb09g026000.1 (SB09G026000.1), Sb08g018310.1 (SB08G018310.1), Sb07g002660.1 (SB07G002660.1), Sb05g026580.1 (SB05G026580.1), Sb04g001060.1 (SB04G001060.1)
   enzyme: pectinesterase-4 precursor, putative, expressed, encoded by Sb03g009790.1 (SB03G009790.1)
   enzyme: dirigent-like protein pDIR3, putative, encoded by Sb03g010470.1 (SB03G010470.1), Sb02g000670.1 (SB02G000670.1), Sb02g000680.1 (SB02G000680.1), Sb02g000690.1 (SB02G000690.1), Sb02g000700.1 (SB02G000700.1), Sb02g010230.1 (SB02G010230.1), Sb01g004120.1 (SB01G004120.1), Sb01g016760.1 (SB01G016760.1), Sb01g023060.1 (SB01G023060.1), Sb08g004670.1 (SB08G004670.1), Sb08g004680.1 (SB08G004680.1), Sb06g020320.1 (SB06G020320.1), Sb06g032030.1 (SB06G032030.1), Sb06g032050.1 (SB06G032050.1), Sb05g005150.1 (SB05G005150.1), Sb05g005200.1 (SB05G005200.1), Sb05g008770.1 (SB05G008770.1), Sb05g008780.1 (SB05G008780.1), Sb05g008790.1 (SB05G008790.1), Sb05g008800.1 (SB05G008800.1), Sb05g022150.1 (SB05G022150.1), Sb05g025670.1 (SB05G025670.1), Sb04g019550.1 (SB04G019550.1)
   enzyme: polygalacturonase-like protein, putative, expressed, encoded by Sb03g028140.1 (SB03G028140.1)
   enzyme: 6-phosphofructokinase 2, putative, encoded by Sb03g034060.1 (SB03G034060.1), Sb02g024680.1 (SB02G024680.1), Sb01g004810.1 (SB01G004810.1), Sb01g022370.1 (SB01G022370.1), Sb10g003650.1 (SB10G003650.1), Sb09g006030.1 (SB09G006030.1), Sb09g026150.1 (SB09G026150.1), Sb07g021500.1 (SB07G021500.1), Sb06g019610.1 (SB06G019610.1), Sb03g003140.1 (SB03G003140.1)
   enzyme: O-methyltransferase family protein, encoded by Sb03g034845.1 (SB03G034845.1), Sb01g041990.1 (SB01G041990.1), Sb01g042900.1 (SB01G042900.1), Sb02g006485.1 (SB02G006485.1), Sb02g006640.1 (SB02G006640.1), Sb02g006645.1 (SB02G006645.1), Sb01g009640.1 (SB01G009640.1), Sb01g021825.1 (SB01G021825.1), Sb0010s009900.1 (SB0010S009900.1), Sb0010s009910.1 (SB0010S009910.1), Sb10g027340.1 (SB10G027340.1), Sb10g027360.1 (SB10G027360.1), Sb10g027640.1 (SB10G027640.1), Sb10g027650.1 (SB10G027650.1), Sb09g003740.1 (SB09G003740.1), Sb09g025510.1 (SB09G025510.1), Sb09g025530.1 (SB09G025530.1), Sb09g025540.1 (SB09G025540.1), Sb09g025550.1 (SB09G025550.1), Sb09g025570.1 (SB09G025570.1), Sb08g001245.1 (SB08G001245.1), Sb08g001250.1 (SB08G001250.1), Sb08g005125.1 (SB08G005125.1), Sb07g003860.1 (SB07G003860.1), Sb07g004660.1 (SB07G004660.1), Sb07g004670.1 (SB07G004670.1), Sb07g004680.1 (SB07G004680.1), Sb07g004690.1 (SB07G004690.1), Sb07g004710.1 (SB07G004710.1), Sb07g005970.1 (SB07G005970.1), Sb07g011460.1 (SB07G011460.1), Sb07g024270.1 (SB07G024270.1), Sb06g000816.1 (SB06G000816.1), Sb06g000820.1 (SB06G000820.1), Sb01g033880.1 (SB01G033880.1), Sb05g003780.1 (SB05G003780.1), Sb05g007043.1 (SB05G007043.1), Sb05g008830.1 (SB05G008830.1), Sb05g010100.1 (SB05G010100.1), Sb05g019040.1 (SB05G019040.1), Sb05g021370.1 (SB05G021370.1), Sb05g026710.1 (SB05G026710.1), Sb05g026730.1 (SB05G026730.1), Sb05g027330.1 (SB05G027330.1), Sb05g027340.1 (SB05G027340.1), Sb04g006880.1 (SB04G006880.1), Sb04g006885.1 (SB04G006885.1), Sb04g011090.1 (SB04G011090.1), Sb04g036890.1 (SB04G036890.1), Sb04g036900.1 (SB04G036900.1), Sb04g037820.1 (SB04G037820.1)
   enzyme: unnamed (annotated "PROLINE-SYN2-PWY"), encoded by Sb03g046940.1 (SB03G046940.1)
   enzyme: pyrophosphate--fructose 6-phosphate 1-phosphotransferase alpha subunit, putative, expressed, encoded by Sb02g002390.1 (SB02G002390.1), Sb02g002390.2 (SB02G002390.2), Sb02g020400.1 (SB02G020400.1), Sb10g012750.1 (SB10G012750.1), Sb10g012750.2 (SB10G012750.2), Sb07g012720.1 (SB07G012720.1), Sb04g030000.1 (SB04G030000.1)
   enzyme: 9-cis-epoxycarotenoid dioxygenase 2, putative, expressed, encoded by Sb02g003230.1 (SB02G003230.1), Sb02g003240.1 (SB02G003240.1), Sb02g003730.1 (SB02G003730.1), Sb01g047540.1 (SB01G047540.1), Sb01g013520.1 (SB01G013520.1), Sb01g047560.1 (SB01G047560.1), Sb01g019490.1 (SB01G019490.1), Sb09g023590.1 (SB09G023590.1), Sb07g025100.1 (SB07G025100.1), Sb04g030640.1 (SB04G030640.1), Sb04g030640.2 (SB04G030640.2)
   enzyme: 6-phosphofructokinase complex, encoded by Sb02g019555.1 (SB02G019555.1), Sb08g020345.1 (SB08G020345.1), Sb06g016200.1 (SB06G016200.1), Sb05g004930.1 (SB05G004930.1), Sb04g020765.1 (SB04G020765.1)
   enzyme: subtilisin-like protease, putative, encoded by Sb02g027800.1 (SB02G027800.1)
   enzyme: expressed protein, encoded by Sb02g039510.1 (SB02G039510.1), Sb01g010650.1 (SB01G010650.1), Sb01g032740.1 (SB01G032740.1), Sb04g027520.1 (SB04G027520.1), Sb04g027530.1 (SB04G027530.1)
   enzyme: L-asparaginase 3 precursor, putative, expressed, encoded by Sb01g015190.1 (SB01G015190.1), Sb07g000640.1 (SB07G000640.1), Sb06g024490.1 (SB06G024490.1), Sb06g024490.2 (SB06G024490.2), Sb06g030910.1 (SB06G030910.1), Sb06g033300.1 (SB06G033300.1)
   enzyme: translation initiation factor eIF-2B beta subunit, putative, expressed, encoded by Sb01g023260.3 (SB01G023260.3)
   enzyme: pyrophosphate--fructose 6-phosphate 1-phosphotransferase beta subunit, putative, expressed, encoded by Sb10g008850.1 (SB10G008850.1)
   enzyme: nucleic acid binding protein, putative, expressed, encoded by Sb09g000820.1 (SB09G000820.1), Sb09g002060.1 (SB09G002060.1), Sb04g022470.1 (SB04G022470.1)
   enzyme: cell division protein ftsZ homolog, chloroplast precursor, putative, expressed, encoded by Sb09g021830.1 (SB09G021830.1), Sb06g031950.1 (SB06G031950.1), Sb06g033640.1 (SB06G033640.1)
   enzyme: exopolygalacturonase precursor, putative, encoded by Sb07g025130.1 (SB07G025130.1)
   enzyme: cystathionin beta synthase protein, putative, expressed, encoded by Sb06g002220.1 (SB06G002220.1)
   enzyme: adenosine kinase 2, putative, expressed, encoded by Sb06g022730.1 (SB06G022730.1), Sb04g026500.1 (SB04G026500.1), Sb04g026500.2 (SB04G026500.2)
   enzyme: dnaJ domain containing protein, expressed, encoded by Sb01g033670.1 (SB01G033670.1)
   enzyme: vegetative cell wall protein gp1 precursor, putative, expressed, encoded by Sb05g020330.1 (SB05G020330.1)
   enzyme: glutamine amidotransferase subunit pdxT, putative, expressed, encoded by Sb04g002510.1 (SB04G002510.1), Sb04g002510.2 (SB04G002510.2)
   enzyme: zinc finger, C3HC4 type family protein, expressed, encoded by Sb04g008920.1 (SB04G008920.1)
   follows step 5
8. fructose-1,6-bisphosphate => dihydroxy-acetone-phosphate + D-glyceraldehyde-3-phosphate (EC 4.1.2.13; F16ALDOLASE-RXN)
   enzyme: fructose-bisphosphate aldolase, cytoplasmic isozyme 1, putative, expressed, encoded by Sb03g008050.1 (SB03G008050.1), Sb03g043140.1 (SB03G043140.1), Sb10g023850.1 (SB10G023850.1), Sb08g004500.1 (SB08G004500.1), Sb05g004590.1 (SB05G004590.1), Sb04g019020.1 (SB04G019020.1)
   enzyme: fructose-bisphosphate aldolase, encoded by Sb04g001123.1 (SB04G001123.1), Sb01g046740.1 (SB01G046740.1), Sb01g021020.1 (SB01G021020.1)
   enzyme: unnamed (annotated "PENTOSE-P-PWY"), encoded by Sb10g009360.1 (SB10G009360.1)
9. dihydroxy-acetone-phosphate => D-glyceraldehyde-3-phosphate (EC 5.3.1.1; TRIOSEPISOMERIZATION-RXN)
   enzyme: triosephosphate isomerase, chloroplast precursor, putative, expressed, encoded by Sb03g006130.1 (SB03G006130.1), Sb03g039480.1 (SB03G039480.1), Sb03g039480.2 (SB03G039480.2), Sb02g031030.1 (SB02G031030.1)
   enzyme: pyridoxin biosynthesis protein ER1, putative, expressed, encoded by Sb02g000720.1 (SB02G000720.1), Sb10g029680.1 (SB10G029680.1)
   enzyme: ap2/EREBP transcription factor, putative, encoded by Sb06g023313.1 (SB06G023313.1)
10. D-glyceraldehyde-3-phosphate + phosphate + NAD+ => 1,3-diphosphateglycerate + NADH (EC 1.2.1.12; GAPOXNPHOSPHN-RXN)
   enzyme: NAD binding, encoded by Sb03g010210.1 (SB03G010210.1)
   enzyme: expressed protein, encoded by Sb01g043800.1 (SB01G043800.1), Sb07g004990.1 (SB07G004990.1), Sb06g024570.1 (SB06G024570.1), Sb04g032920.1 (SB04G032920.1)
   enzyme: glyceraldehyde-3-phosphate dehydrogenase (phosphorylating), encoded by Sb10g027770.1 (SB10G027770.1), Sb08g020510.3 (SB08G020510.3), Sb08g020510.2 (SB08G020510.2), Sb08g020510.1 (SB08G020510.1), Sb08g017260.1 (SB08G017260.1), Sb08g004240.1 (SB08G004240.1), Sb07g025140.1 (SB07G025140.1), Sb06g030540.1 (SB06G030540.1), Sb06g025770.1 (SB06G025770.1), Sb06g014410.1 (SB06G014410.1), Sb05g027720.1 (SB05G027720.1), Sb03g006170.1 (SB03G006170.1), Sb03g004726.1 (SB03G004726.1), Sb03g004723.1 (SB03G004723.1), Sb02g040900.1 (SB02G040900.1), Sb02g031220.1 (SB02G031220.1), Sb02g030450.1 (SB02G030450.1), Sb02g009740.1 (SB02G009740.1), Sb01g049520.1 (SB01G049520.1), Sb01g040960.1 (SB01G040960.1), Sb01g031210.1 (SB01G031210.1), Sb01g027900.1 (SB01G027900.1), Sb01g004420.1 (SB01G004420.1), Sb01g000560.1 (SB01G000560.1)
   enzyme: calcium ion binding protein, putative, expressed, encoded by Sb01g024860.1 (SB01G024860.1)
   enzyme: glyceraldehyde-3-phosphate dehydrogenase A, chloroplast precursor, putative, expressed, encoded by Sb10g029860.1 (SB10G029860.1), Sb10g029860.2 (SB10G029860.2), Sb10g029870.1 (SB10G029870.1), Sb10g029870.2 (SB10G029870.2), Sb10g029870.3 (SB10G029870.3), Sb09g001600.1 (SB09G001600.1), Sb01g048470.1 (SB01G048470.1), Sb01g048470.2 (SB01G048470.2), Sb07g002220.1 (SB07G002220.1), Sb07g002220.2 (SB07G002220.2), Sb07g002220.3 (SB07G002220.3), Sb07g002220.4 (SB07G002220.4), Sb06g018880.1 (SB06G018880.1), Sb06g018880.2 (SB06G018880.2), Sb06g018880.3 (SB06G018880.3), Sb06g018880.4 (SB06G018880.4), Sb06g018880.5 (SB06G018880.5), Sb06g018880.6 (SB06G018880.6), Sb04g004750.1 (SB04G004750.1), Sb04g025120.1 (SB04G025120.1)
   enzyme: helix-loop-helix DNA-binding domain containing protein, expressed, encoded by Sb01g027411.1 (SB01G027411.1), Sb01g027416.1 (SB01G027416.1)
   enzyme: CSLH3 - cellulose synthase-like family H, expressed, encoded by Sb06g016760.1 (SB06G016760.1)
   follows step 8
11. 1,3-diphosphateglycerate + ADP => 3-phosphoglycerate + ATP (EC 2.7.2.3; PHOSGLYPHOS-RXN)
   enzyme: 1-aminocyclopropane-1-carboxylate synthase 1, putative, encoded by Sb03g011610.1 (SB03G011610.1), Sb01g040390.1 (SB01G040390.1), Sb01g041330.1 (SB01G041330.1), Sb02g004430.1 (SB02G004430.1), Sb01g043790.1 (SB01G043790.1), Sb02g012590.1 (SB02G012590.1), Sb02g031150.1 (SB02G031150.1), Sb02g041770.1 (SB02G041770.1), Sb01g003800.1 (SB01G003800.1), Sb01g009450.1 (SB01G009450.1), Sb01g010710.1 (SB01G010710.1), Sb01g010920.1 (SB01G010920.1), Sb01g017940.1 (SB01G017940.1), Sb01g017940.2 (SB01G017940.2), Sb10g001990.1 (SB10G001990.1), Sb10g002010.1 (SB10G002010.1), Sb10g007410.1 (SB10G007410.1), Sb01g025840.1 (SB01G025840.1), Sb01g026350.1 (SB01G026350.1), Sb10g029450.1 (SB10G029450.1), Sb10g029460.1 (SB10G029460.1), Sb10g029470.1 (SB10G029470.1), Sb10g029480.1 (SB10G029480.1), Sb09g000350.1 (SB09G000350.1), Sb08g001115.1 (SB08G001115.1), Sb07g023770.1 (SB07G023770.1), Sb07g024100.1 (SB07G024100.1), Sb07g028310.1 (SB07G028310.1), Sb06g026160.1 (SB06G026160.1), Sb05g002690.1 (SB05G002690.1), Sb01g034993.1 (SB01G034993.1), Sb01g035000.1 (SB01G035000.1), Sb04g001740.1 (SB04G001740.1), Sb04g007130.1 (SB04G007130.1), Sb04g007130.2 (SB04G007130.2), Sb04g021380.1 (SB04G021380.1), Sb04g033940.1 (SB04G033940.1), Sb03g003070.1 (SB03G003070.1)
   enzyme: ATP binding protein, putative, expressed, encoded by Sb03g026320.1 (SB03G026320.1), Sb03g028370.1 (SB03G028370.1), Sb03g045920.1 (SB03G045920.1), Sb02g000790.1 (SB02G000790.1), Sb02g001095.1 (SB02G001095.1), Sb02g003740.1 (SB02G003740.1), Sb02g029540.1 (SB02G029540.1), Sb02g033370.1 (SB02G033370.1), Sb02g033760.1 (SB02G033760.1), Sb02g034060.1 (SB02G034060.1), Sb02g036460.1 (SB02G036460.1), Sb01g010150.1 (SB01G010150.1), Sb01g013120.1 (SB01G013120.1), Sb10g023200.1 (SB10G023200.1), Sb10g023880.1 (SB10G023880.1), Sb10g024200.1 (SB10G024200.1), Sb09g018900.1 (SB09G018900.1), Sb09g021260.1 (SB09G021260.1), Sb07g025880.1 (SB07G025880.1), Sb06g019790.1 (SB06G019790.1), Sb06g033430.1 (SB06G033430.1), Sb06g033430.2 (SB06G033430.2), Sb06g034070.1 (SB06G034070.1), Sb04g006690.1 (SB04G006690.1), Sb04g006690.2 (SB04G006690.2), Sb04g022660.1 (SB04G022660.1), Sb04g026765.1 (SB04G026765.1), Sb04g029530.1 (SB04G029530.1), Sb04g030430.1 (SB04G030430.1), Sb04g032530.1 (SB04G032530.1), Sb04g032540.1 (SB04G032540.1), Sb04g037100.1 (SB04G037100.1)
   enzyme: hexokinase-1, putative, expressed, encoded by Sb03g033200.1 (SB03G033200.1), Sb03g034230.1 (SB03G034230.1), Sb03g045420.1 (SB03G045420.1), Sb09g005840.1 (SB09G005840.1), Sb09g018720.1 (SB09G018720.1), Sb09g026080.1 (SB09G026080.1), Sb03g003190.1 (SB03G003190.1)
   enzyme: 4-coumarate--CoA ligase 1, putative, encoded by Sb03g035250.1 (SB03G035250.1), Sb03g035250.2 (SB03G035250.2), Sb03g042910.1 (SB03G042910.1), Sb02g001045.1 (SB02G001045.1), Sb02g001050.1 (SB02G001050.1), Sb02g020270.1 (SB02G020270.1), Sb01g046790.1 (SB01G046790.1), Sb01g046790.2 (SB01G046790.2), Sb01g047615.1 (SB01G047615.1), Sb01g016420.1 (SB01G016420.1), Sb01g016630.1 (SB01G016630.1), Sb01g048050.1 (SB01G048050.1), Sb01g048080.1 (SB01G048080.1), Sb01g048090.1 (SB01G048090.1), Sb01g048200.1 (SB01G048200.1), Sb10g009600.1 (SB10G009600.1), Sb10g009610.1 (SB10G009610.1), Sb10g010940.1 (SB10G010940.1), Sb10g012080.1 (SB10G012080.1), Sb01g048390.1 (SB01G048390.1), Sb10g026130.1 (SB10G026130.1), Sb01g027820.1 (SB01G027820.1), Sb07g007810.1 (SB07G007810.1), Sb07g022040.1 (SB07G022040.1), Sb06g016630.1 (SB06G016630.1), Sb06g032750.1 (SB06G032750.1), Sb06g033410.1 (SB06G033410.1), Sb04g001460.1 (SB04G001460.1), Sb04g005210.1 (SB04G005210.1), Sb01g037600.1 (SB01G037600.1), Sb01g037610.1 (SB01G037610.1), Sb04g031010.1 (SB04G031010.1), Sb03g000610.1 (SB03G000610.1)
   enzyme: phosphoglycerate kinase activity, encoded by Sb03g037165.1 (SB03G037165.1), Sb07g003916.1 (SB07G003916.1)
   enzyme: pentatricopeptide repeat protein PPR868-14, putative, encoded by Sb03g037820.1 (SB03G037820.1), Sb02g000820.1 (SB02G000820.1), Sb02g003000.1 (SB02G003000.1), Sb02g003670.1 (SB02G003670.1), Sb01g003150.1 (SB01G003150.1), Sb01g005310.1 (SB01G005310.1), Sb0011s003440.1 (SB0011S003440.1), Sb10g028370.1 (SB10G028370.1), Sb08g000860.1 (SB08G000860.1), Sb01g048560.1 (SB01G048560.1), Sb06g020256.1 (SB06G020256.1), Sb05g000785.1 (SB05G000785.1), Sb05g001710.1 (SB05G001710.1), Sb03g004125.1 (SB03G004125.1)
   enzyme: terpene synthase 6, putative, expressed, encoded by Sb03g041000.1 (SB03G041000.1), Sb02g005480.1 (SB02G005480.1), Sb02g005490.1 (SB02G005490.1), Sb01g050650.1 (SB01G050650.1), Sb01g015070.1 (SB01G015070.1), Sb09g000980.1 (SB09G000980.1), Sb09g000990.1 (SB09G000990.1), Sb09g001000.1 (SB09G001000.1), Sb07g002990.1 (SB07G002990.1), Sb07g003080.1 (SB07G003080.1), Sb07g004470.1 (SB07G004470.1), Sb07g004480.1 (SB07G004480.1), Sb07g004485.1 (SB07G004485.1), Sb07g004490.1 (SB07G004490.1), Sb07g005130.1 (SB07G005130.1), Sb07g020980.1 (SB07G020980.1), Sb07g025700.1 (SB07G025700.1), Sb06g001020.1 (SB06G001020.1), Sb06g001040.1 (SB06G001040.1), Sb06g002820.1 (SB06G002820.1), Sb01g032610.1 (SB01G032610.1), Sb06g031270.1 (SB06G031270.1), Sb01g034700.1 (SB01G034700.1), Sb05g019180.1 (SB05G019180.1), Sb05g019190.1 (SB05G019190.1), Sb05g019210.1 (SB05G019210.1), Sb05g019220.1 (SB05G019220.1), Sb05g019230.1 (SB05G019230.1), Sb01g035460.1 (SB01G035460.1), Sb04g001760.1 (SB04G001760.1), Sb04g001770.1 (SB04G001770.1), Sb04g001780.1 (SB04G001780.1), Sb04g001800.1 (SB04G001800.1), Sb04g001810.1 (SB04G001810.1), Sb04g001810.2 (SB04G001810.2), Sb01g039090.1 (SB01G039090.1)
   enzyme: glutamine synthetase root isozyme 3, putative, expressed, encoded by Sb01g042450.1 (SB01G042450.1)
   enzyme: phosphoglycerate kinase, chloroplast precursor, putative, expressed, encoded by Sb01g020930.1 (SB01G020930.1), Sb10g026710.1 (SB10G026710.1), Sb10g026710.2 (SB10G026710.2), Sb10g026710.3 (SB10G026710.3), Sb09g024340.1 (SB09G024340.1), Sb04g004690.1 (SB04G004690.1), Sb04g004690.2 (SB04G004690.2)
   enzyme: unnamed (annotated "biological_process"), encoded by Sb10g023510.1 (SB10G023510.1), Sb10g023550.1 (SB10G023550.1), Sb01g033330.1 (SB01G033330.1)
   enzyme: expressed protein, encoded by Sb07g019460.1 (SB07G019460.1)
   enzyme: organic anion transporter, putative, expressed, encoded by Sb06g034090.1 (SB06G034090.1)
12. 3-phosphoglycerate => 2-phosphoglycerate (EC 5.4.2.1; 3PGAREARR-RXN)
   enzyme: 2,3-bisphosphoglycerate-independent phosphoglycerate mutase, putative, expressed, encoded by Sb03g038020.1 (SB03G038020.1), Sb03g038020.2 (SB03G038020.2), Sb03g038050.1 (SB03G038050.1), Sb01g036420.1 (SB01G036420.1)
13. 2-phosphoglycerate => phosphoenolpyruvate + H2O (EC 4.2.1.11; 2PGADEHYDRAT-RXN)
   enzyme: enolase 2, putative, expressed, encoded by Sb01g040040.1 (SB01G040040.1), Sb02g023480.1 (SB02G023480.1), Sb10g002460.1 (SB10G002460.1)
   enzyme: expressed protein, encoded by Sb03g037170.1 (SB03G037170.1), Sb08g018660.1 (SB08G018660.1), Sb07g000730.1 (SB07G000730.1), Sb07g000730.2 (SB07G000730.2), Sb07g025350.1 (SB07G025350.1), Sb03g005440.1 (SB03G005440.1)
   enzyme: non-imprinted in Prader-Willi/Angelman syndrome region protein 1, putative, expressed, encoded by Sb03g041310.1 (SB03G041310.1), Sb03g041800.1 (SB03G041800.1), Sb10g030180.1 (SB10G030180.1), Sb09g020810.1 (SB09G020810.1), Sb09g021300.1 (SB09G021300.1), Sb09g025370.1 (SB09G025370.1), Sb06g034190.1 (SB06G034190.1), Sb05g006060.1 (SB05G006060.1), Sb04g020130.1 (SB04G020130.1)
   enzyme: phosphopyruvate hydratase, encoded by Sb09g028070.1 (SB09G028070.1), Sb09g026080.1 (SB09G026080.1), Sb09g018720.1 (SB09G018720.1), Sb09g005840.1 (SB09G005840.1), Sb03g045420.1 (SB03G045420.1), Sb03g034230.1 (SB03G034230.1), Sb03g033200.1 (SB03G033200.1), Sb03g003190.1 (SB03G003190.1)
   enzyme: phenylalanine ammonia-lyase, putative, encoded by Sb01g014020.1 (SB01G014020.1), Sb06g022740.1 (SB06G022740.1), Sb06g022750.1 (SB06G022750.1), Sb04g026510.1 (SB04G026510.1), Sb04g026520.1 (SB04G026520.1), Sb04g026530.1 (SB04G026530.1), Sb04g026540.1 (SB04G026540.1), Sb04g026550.1 (SB04G026550.1), Sb04g026560.1 (SB04G026560.1)
14. ADP + phosphoenolpyruvate => ATP + pyruvate (EC 2.7.1.40; PEPDEPHOS-RXN)
   enzyme: pyruvate kinase, cytosolic isozyme, putative, encoded by Sb03g011130.1 (SB03G011130.1), Sb03g033855.1 (SB03G033855.1), Sb08g002890.1 (SB08G002890.1), Sb08g002890.2 (SB08G002890.2), Sb06g032940.1 (SB06G032940.1), Sb05g002900.1 (SB05G002900.1), Sb05g008760.1 (SB05G008760.1), Sb01g036690.1 (SB01G036690.1)
   enzyme: pyruvate kinase isozyme A, chloroplast precursor, putative, expressed, encoded by Sb03g030110.1 (SB03G030110.1), Sb02g004550.1 (SB02G004550.1), Sb01g005200.1 (SB01G005200.1), Sb01g012240.1 (SB01G012240.1), Sb01g028470.1 (SB01G028470.1)
   enzyme: F-box domain containing protein, expressed, encoded by Sb09g003550.1 (SB09G003550.1)
   follows step 15
15. H2O + pyruvate + ATP => phosphate + phosphoenolpyruvate + AMP (EC 2.7.9.2; PEPSYNTH-RXN)
   enzyme: pyruvate, water dikinase, encoded by Sb10g017820.1 (SB10G017820.1), Sb09g019930.3 (SB09G019930.3), Sb09g019930.2 (SB09G019930.2), Sb09g019930.1 (SB09G019930.1), Sb01g031660.1 (SB01G031660.1)

Genes (649): Sb03g006790.1, Sb03g037560.1, Sb03g040530.1, Sb02g018870.1, Sb02g028380.1, Sb02g028380.2, Sb02g043480.1, Sb02g043480.2, Sb01g021610.1, Sb10g009592.1, Sb10g024190.1, Sb09g021840.1, Sb09g024110.1, Sb08g003260.1, Sb07g004900.1, Sb06g003160.1, Sb01g032620.1, Sb01g032620.2, Sb06g020640.1, Sb06g020640.2, Sb06g030100.1, Sb06g030100.2, Sb05g003240.1, Sb04g006500.1, Sb01g037050.1, Sb01g037050.2, Sb01g037050.3, Sb01g037050.4, Sb01g037060.1, Sb04g025100.1, Sb04g025100.2, Sb04g025100.3, Sb02g030620.1, Sb02g038710.1, Sb07g025080.1, Sb01g032450.1, Sb07g024070.1, Sb01g039980.1, Sb01g039980.2, Sb03g040900.1, Sb03g040900.2, Sb03g040900.3, Sb10g026540.1, Sb09g021620.1, Sb09g021620.2, Sb03g007080.1, Sb03g007080.2, Sb03g007080.3, Sb03g007080.4, Sb03g009310.1, Sb03g009340.1, Sb03g025600.1, Sb03g033620.1, Sb01g042690.1, Sb02g000650.1, Sb02g003050.1, Sb02g006150.1, Sb02g009280.1, Sb02g010540.1, Sb01g044000.1, Sb01g044000.2, Sb01g044010.1, Sb02g024060.1, Sb02g024690.1, Sb02g027000.1, Sb02g036310.1, Sb02g037570.1, Sb02g037580.1, Sb02g037590.1, Sb10g005430.1, Sb01g006480.1, Sb01g006480.2, Sb07g003750.1, Sb06g024830.1, Sb04g032580.1, Sb01g016730.1, Sb0391s002020.1, Sb10g002770.1, Sb09g007450.1, Sb09g021630.1, Sb09g021645.1, Sb09g022100.1, Sb01g050580.1, Sb09g028810.1, Sb09g028820.1, Sb09g028840.1, Sb01g029030.1, Sb09g029520.1, Sb08g016520.1, Sb08g016530.1, Sb07g004950.1, Sb01g031360.1, Sb06g000520.1, Sb06g015205.1, Sb06g018540.1, Sb06g018590.1, Sb06g018600.1, Sb06g018610.1, Sb06g018630.1, Sb06g021070.1, Sb06g022300.1, Sb06g023360.1, Sb06g033050.1, Sb06g033060.1, Sb05g003610.1, Sb01g050580.2, Sb01g034610.1, Sb05g023140.1, Sb05g025270.1, Sb05g025280.1, Sb05g025290.1, Sb05g025300.1, Sb05g025340.1, Sb05g025370.1, Sb04g004210.1, Sb04g010400.1, Sb04g023710.1, Sb04g031160.1, Sb04g031160.2, Sb04g036140.1, Sb01g039130.1, Sb03g006000.1, Sb01g039180.1, Sb03g006630.1, Sb03g008090.1, Sb03g009610.1, Sb03g009790.1, Sb03g010470.1, Sb03g012330.1, Sb03g026970.1, Sb03g027243.1, Sb03g028140.1, Sb03g028480.1, Sb03g028780.1, Sb03g029330.1, Sb03g030782.1, Sb01g041210.1, Sb03g033075.1, Sb03g034060.1, Sb03g034845.1, Sb01g041990.1, Sb01g042030.1, Sb03g040260.1, Sb01g049720.1, Sb03g046940.1, Sb02g000560.1, Sb02g000670.1, Sb02g000680.1, Sb02g000690.1, Sb02g000700.1, Sb02g002390.1, Sb02g002390.2, Sb01g042900.1, Sb02g003230.1, Sb02g003240.1, Sb02g003730.1, Sb02g006485.1, Sb02g006640.1, Sb02g006645.1, Sb02g010230.1, Sb02g019555.1, Sb02g020400.1, Sb02g024680.1, Sb02g025060.1, Sb02g026150.1, Sb02g027300.1, Sb02g027800.1, Sb02g027990.1, Sb02g028000.1, Sb02g030470.1, Sb01g044620.1, Sb02g030660.1, Sb01g045740.1, Sb02g039510.1, Sb01g046100.1, Sb01g046750.1, Sb01g002490.1, Sb01g004120.1, Sb01g004810.1, Sb01g006700.1, Sb01g008880.1, Sb01g009640.1, Sb01g010650.1, Sb01g047540.1, Sb01g013520.1, Sb01g047560.1, Sb01g015190.1, Sb01g016760.1, Sb01g019490.1, Sb01g021825.1, Sb01g022140.1, Sb0010s009900.1, Sb0010s009910.1, Sb10g001440.1, Sb10g001450.1, Sb01g022370.1, Sb10g002510.1, Sb01g022420.1, Sb10g002740.1, Sb10g002750.1, Sb10g003650.1, Sb01g023060.1, Sb01g023260.3, Sb10g006820.1, Sb10g008850.1, Sb10g011110.1, Sb10g011180.1, Sb10g011210.1, Sb10g011730.1, Sb10g011740.1, Sb10g011750.1, Sb10g011760.1, Sb10g012750.1, Sb10g012750.2, Sb10g023970.1, Sb10g027340.1, Sb10g027360.1, Sb10g027640.1, Sb10g027650.1, Sb09g000820.1, Sb09g002030.1, Sb09g002060.1, Sb09g003740.1, Sb01g027430.1, Sb09g006030.1, Sb09g019590.1, Sb01g028160.1, Sb09g021830.1, Sb09g022020.1, Sb09g022430.1, Sb09g023590.1, Sb09g025510.1, Sb09g025530.1, Sb09g025540.1, Sb09g025550.1, Sb09g025570.1, Sb09g026000.1, Sb09g026150.1, Sb01g029000.1, Sb09g030430.1, Sb08g000250.1, Sb08g001245.1, Sb08g001250.1, Sb08g004670.1, Sb08g004680.1, Sb08g005125.1, Sb08g018310.1, Sb08g020345.1, Sb08g021670.1, Sb08g022570.1, Sb08g022580.1, Sb08g022613.1, Sb08g022620.1, Sb07g000640.1, Sb07g002660.1, Sb07g002780.1, Sb07g003860.1, Sb07g004660.1, Sb07g004670.1, Sb07g004680.1, Sb07g004690.1, Sb07g004710.1, Sb07g005180.1, Sb07g005970.1, Sb07g009580.1, Sb07g011460.1, Sb07g012720.1, Sb07g021500.1, Sb07g022620.1, Sb07g024150.1, Sb07g024270.1, Sb07g025100.1, Sb07g025130.1, Sb07g029150.1, Sb06g000816.1, Sb06g000820.1, Sb06g002220.1, Sb06g016200.1, Sb06g018693.1, Sb01g032740.1, Sb06g019610.1, Sb06g020320.1, Sb06g022730.1, Sb06g024000.1, Sb06g024480.1, Sb06g024490.1, Sb06g024490.2, Sb06g025750.1, Sb06g029270.1, Sb06g029500.1, Sb06g030910.1, Sb06g031950.1, Sb06g032030.1, Sb06g032050.1, Sb06g032900.1, Sb06g033300.1, Sb06g033640.1, Sb01g033670.1, Sb05g000240.1, Sb01g033880.1, Sb05g003780.1, Sb05g004930.1, Sb05g005150.1, Sb05g005200.1, Sb05g007043.1, Sb05g008770.1, Sb05g008780.1, Sb05g008790.1, Sb05g008800.1, Sb05g008830.1, Sb05g010100.1, Sb05g019040.1, Sb05g020330.1, Sb05g021370.1, Sb05g022150.1, Sb05g025670.1, Sb05g026580.1, Sb05g026710.1, Sb05g026730.1, Sb05g027330.1, Sb05g027340.1, Sb05g027510.1, Sb04g001060.1, Sb04g001340.1, Sb04g002510.1, Sb04g002510.2, Sb04g006880.1, Sb04g006885.1, Sb04g008920.1, Sb04g011090.1, Sb04g019550.1, Sb04g020765.1, Sb04g022470.1, Sb04g023410.1, Sb04g026500.1, Sb04g026500.2, Sb04g027520.1, Sb04g027530.1, Sb04g029390.1, Sb04g029400.1, Sb04g029630.1, Sb04g029670.1, Sb04g029680.1, Sb04g029690.1, Sb04g030000.1, Sb04g030640.1, Sb04g030640.2, Sb04g033380.1, Sb04g034580.1, Sb04g036890.1, Sb04g036900.1, Sb04g037820.1, Sb03g003140.1, Sb03g008050.1, Sb03g043140.1, Sb04g001123.1, Sb01g046740.1, Sb01g021020.1, Sb10g009360.1, Sb10g023850.1, Sb08g004500.1, Sb05g004590.1, Sb04g019020.1, Sb03g006130.1, Sb03g039480.1, Sb03g039480.2, Sb02g000720.1, Sb02g031030.1, Sb10g029680.1, Sb06g023313.1, Sb03g010210.1, Sb01g043800.1, Sb10g027770.1, Sb08g020510.3, Sb08g020510.2, Sb08g020510.1, Sb08g017260.1, Sb08g004240.1, Sb07g025140.1, Sb06g030540.1, Sb06g025770.1, Sb06g014410.1, Sb05g027720.1, Sb03g006170.1, Sb03g004726.1, Sb03g004723.1, Sb02g040900.1, Sb02g031220.1, Sb02g030450.1, Sb02g009740.1, Sb01g049520.1, Sb01g040960.1, Sb01g031210.1, Sb01g027900.1, Sb01g004420.1, Sb01g000560.1, Sb01g024860.1, Sb10g029860.1, Sb10g029860.2, Sb10g029870.1, Sb10g029870.2, Sb10g029870.3, Sb09g001600.1, Sb01g027411.1, Sb01g027416.1, Sb01g048470.1, Sb01g048470.2, Sb07g002220.1, Sb07g002220.2, Sb07g002220.3, Sb07g002220.4, Sb07g004990.1, Sb06g016760.1, Sb06g018880.1, Sb06g018880.2, Sb06g018880.3, Sb06g018880.4, Sb06g018880.5, Sb06g018880.6, Sb06g024570.1, Sb04g004750.1, Sb04g025120.1, Sb04g032920.1, Sb03g011610.1, Sb01g040390.1, Sb03g026320.1, Sb03g028370.1, Sb01g041330.1, Sb03g033200.1, Sb03g034230.1, Sb03g035250.1, Sb03g035250.2, Sb03g037165.1, Sb03g037820.1, Sb03g041000.1, Sb03g042910.1, Sb01g042450.1, Sb03g045420.1, Sb03g045920.1, Sb02g000790.1, Sb02g000820.1, Sb02g001045.1, Sb02g001050.1, Sb02g001095.1, Sb02g003000.1, Sb02g003670.1, Sb02g003740.1, Sb02g004430.1, Sb02g005480.1, Sb02g005490.1, Sb01g043790.1, Sb02g012590.1, Sb02g020270.1, Sb02g029540.1, Sb02g031150.1, Sb02g033370.1, Sb02g033760.1, Sb02g034060.1, Sb02g036460.1, Sb02g041770.1, Sb01g003150.1, Sb01g046790.1, Sb01g046790.2, Sb01g003800.1, Sb01g005310.1, Sb01g009450.1, Sb01g010150.1, Sb01g010710.1, Sb01g010920.1, Sb01g013120.1, Sb01g050650.1, Sb01g047615.1, Sb01g015070.1, Sb01g016420.1, Sb01g016630.1, Sb01g017940.1, Sb01g017940.2, Sb01g048050.1, Sb01g048080.1, Sb01g020930.1, Sb01g048090.1, Sb0011s003440.1, Sb01g048200.1, Sb10g001990.1, Sb10g002010.1, Sb10g007410.1, Sb10g009600.1, Sb10g009610.1, Sb10g010940.1, Sb10g012080.1, Sb10g023200.1, Sb10g023510.1, Sb10g023550.1, Sb10g023880.1, Sb10g024200.1, Sb01g025840.1, Sb01g048390.1, Sb10g026130.1, Sb10g026710.1, Sb10g026710.2, Sb10g026710.3, Sb10g028370.1, Sb01g026350.1, Sb10g029450.1, Sb10g029460.1, Sb10g029470.1, Sb10g029480.1, Sb09g000350.1, Sb09g000980.1, Sb09g000990.1, Sb09g001000.1, Sb09g005840.1, Sb01g027820.1, Sb09g018720.1, Sb09g018900.1, Sb09g021260.1, Sb09g024340.1, Sb09g026080.1, Sb08g000860.1, Sb08g001115.1, Sb07g002990.1, Sb07g003080.1, Sb07g003916.1, Sb07g004470.1, Sb07g004480.1, Sb07g004485.1, Sb07g004490.1, Sb07g005130.1, Sb07g007810.1, Sb07g019460.1, Sb07g020980.1, Sb07g022040.1, Sb07g023770.1, Sb07g024100.1, Sb07g025700.1, Sb07g025880.1, Sb01g048560.1, Sb07g028310.1, Sb06g001020.1, Sb06g001040.1, Sb06g002820.1, Sb06g016630.1, Sb01g032610.1, Sb06g019790.1, Sb06g020256.1, Sb06g026160.1, Sb01g033330.1, Sb06g031270.1, Sb06g032750.1, Sb06g033410.1, Sb06g033430.1, Sb06g033430.2, Sb06g034070.1, Sb06g034090.1, Sb05g000785.1, Sb05g001710.1, Sb05g002690.1, Sb01g034700.1, Sb05g019180.1, Sb05g019190.1, Sb05g019210.1, Sb05g019220.1, Sb05g019230.1, Sb01g034993.1, Sb01g035000.1, Sb01g035460.1, Sb04g001460.1, Sb04g001740.1, Sb04g001760.1, Sb04g001770.1, Sb04g001780.1, Sb04g001800.1, Sb04g001810.1, Sb04g001810.2, Sb04g004690.1, Sb04g004690.2, Sb04g005210.1, Sb04g006690.1, Sb04g006690.2, Sb04g007130.1, Sb04g007130.2, Sb04g021380.1, Sb04g022660.1, Sb01g037600.1, Sb01g037610.1, Sb04g026765.1, Sb04g029530.1, Sb04g030430.1, Sb04g031010.1, Sb04g032530.1, Sb04g032540.1, Sb04g033940.1, Sb04g037100.1, Sb03g000610.1, Sb03g003070.1, Sb03g003190.1, Sb01g039090.1, Sb03g004125.1, Sb03g038020.1, Sb03g038020.2, Sb03g038050.1, Sb01g036420.1, Sb01g040040.1, Sb03g037170.1, Sb03g041310.1, Sb03g041800.1, Sb02g023480.1, Sb09g028070.1, Sb01g014020.1, Sb10g002460.1, Sb10g030180.1, Sb09g020810.1, Sb09g021300.1, Sb09g025370.1, Sb08g018660.1, Sb07g000730.1, Sb07g000730.2, Sb07g025350.1, Sb06g022740.1, Sb06g022750.1, Sb06g034190.1, Sb05g006060.1, Sb04g020130.1, Sb04g026510.1, Sb04g026520.1, Sb04g026530.1, Sb04g026540.1, Sb04g026550.1, Sb04g026560.1, Sb03g005440.1, Sb03g011130.1, Sb03g030110.1, Sb03g033855.1, Sb02g004550.1, Sb01g005200.1, Sb01g012240.1, Sb09g003550.1, Sb01g028470.1, Sb08g002890.1, Sb08g002890.2, Sb06g032940.1, Sb05g002900.1, Sb05g008760.1, Sb01g036690.1, Sb10g017820.1, Sb09g019930.3, Sb09g019930.2, Sb09g019930.1, Sb01g031660.1

Identifier: GLYCOLYSIS/E-D
Pathway class: Generation of precursor metabolites and energy
Sub-pathways: glycolysis I; Entner-Doudoroff pathway I
